# Cell cycle organisation > mitosis and meiosis > metaphase to anaphase transition > Anaphase-Promoting Complex/Cyclosome (APC/C)-dependent ubiquitination > APC/C E3 ubiquitin protein ligase complex > arc lamp subcomplex > component APC8

Organism: Beta vulgaris
Source: MapMan bin assignment (PLAZA 5.0)

Genes assigned to this bin (1):
- EL10Ac5g10847

Identifier: 13.3.3.1.1.2.4
Parent bin: Cell cycle organisation > mitosis and meiosis > metaphase to anaphase transition > Anaphase-Promoting Complex/Cyclosome (APC/C)-dependent ubiquitination > APC/C E3 ubiquitin protein ligase complex > arc lamp subcomplex
